Organism: Klebsormidium nitens. Proteins placed by automatic annotation (unreviewed entries).

Sub-pathway: pyridoxal 5'-phosphate from pyridoxamine 5'-phosphate
Step 1 of 1: NAD(P)H-hydrate epimerase (EC 5.1.99.6). Genes: KFL_005270050 (A0A1Y1IFQ8)
  (6R)-NADHX = (6S)-NADHX [RHEA:32215]
  (6R)-NADPHX = (6S)-NADPHX [RHEA:32227]

Not placed at a step:
Other members. Genes: KFL_005310070 (A0A1Y1IF41)

Pathway: pyridoxal 5'-phosphate salvage (cofactor metabolism) in Klebsormidium nitens.
